# Folate biosynthesis - Roseovarius pelagicus
KEGG pathway rpel00790
Organism: Roseovarius pelagicus (Prokaryotes > Bacteria > Alphaproteobacteria > Roseovarius)
Derived from the reference map by orthology, which does not show that the pathway is active here.
Class: Metabolism > Metabolism of cofactors and vitamins

## Molybdenum cofactor biosynthesis, GTP => molybdenum cofactor (module M00880, complete in this genome)
(1) GTP => (8S)-3',8-Cyclo-7,8-dihydroguanosine 5'-triphosphate. GTP + S-Adenosyl-L-methionine + Reduced acceptor <=> (8S)-3',8-Cyclo-7,8-dihydroguanosine 5'-triphosphate + 5'-Deoxyadenosine + L-Methionine + Acceptor (R09394, EC 4.1.99.22). Catalysed by GTP 3',8-cyclase: moaA (N7U68_04915).
(2) (8S)-3',8-Cyclo-7,8-dihydroguanosine 5'-triphosphate => Precursor Z. (8S)-3',8-Cyclo-7,8-dihydroguanosine 5'-triphosphate + H2O <=> Precursor Z + Diphosphate (R11372, EC 4.6.1.17). Catalysed by cyclic pyranopterin monophosphate synthase: moaC (N7U68_04475).
(3) Precursor Z => Molybdopterin. Precursor Z + 2 Thiocarboxy-[sulfur-carrier protein] <=> Molybdopterin + 2 Sulfur-carrier protein (R09395, EC 2.8.1.12). Catalysed by molybdopterin synthase catalytic subunit: N7U68_15205.
(4) Molybdopterin => Adenylated molybdopterin. ATP + Molybdopterin <=> Diphosphate + Adenylated molybdopterin (R09726, EC 2.7.7.75). Catalysed by molybdopterin adenylyltransferase: moaB (N7U68_10685).
(5) Adenylated molybdopterin => Molybdoenzyme molybdenum cofactor. Adenylated molybdopterin + Molybdate <=> Molybdoenzyme molybdenum cofactor + AMP + H2O (R09735, EC 2.10.1.1). Catalysed by molybdopterin molybdotransferase: N7U68_04480, N7U68_06295, N7U68_07965.

## Tetrahydrofolate biosynthesis, GTP => THF (module M00126, partly present)
(1) GTP => Formamidopyrimidine nucleoside triphosphate. GTP + H2O <=> Formamidopyrimidine nucleoside triphosphate (R00428, EC 3.5.4.16). Catalysed by GTP cyclohydrolase IB: folE2 (N7U68_12020).
(2) Formamidopyrimidine nucleoside triphosphate => 2,5-Diaminopyrimidine nucleoside triphosphate. Formamidopyrimidine nucleoside triphosphate + H2O <=> 2,5-Diaminopyrimidine nucleoside triphosphate + Formate (R05046, EC 3.5.4.16). Catalysed by GTP cyclohydrolase IB: folE2.
(3) 2,5-Diaminopyrimidine nucleoside triphosphate <=> 2,5-Diamino-6-(5'-triphosphoryl-3',4'-trihydroxy-2'-oxopentyl)-amino-4-oxopyrimidine (R05048, EC 3.5.4.16). Catalysed by GTP cyclohydrolase IB: folE2.
(4) 2,5-Diamino-6-(5'-triphosphoryl-3',4'-trihydroxy-2'-oxopentyl)-amino-4-oxopyrimidine => 7,8-Dihydroneopterin 3'-triphosphate. 7,8-Dihydroneopterin 3'-triphosphate + H2O <=> 2,5-Diamino-6-(5'-triphosphoryl-3',4'-trihydroxy-2'-oxopentyl)-amino-4-oxopyrimidine (R04639, EC 3.5.4.16). Catalysed by GTP cyclohydrolase IB: folE2.
(5) 7,8-Dihydroneopterin 3'-triphosphate => Dihydroneopterin phosphate. Reaction R04638. No gene is listed for this step.
(6) Dihydroneopterin phosphate => 7,8-Dihydroneopterin. Reaction R04621. No gene is listed for this step.
(7) 7,8-Dihydroneopterin => 6-(Hydroxymethyl)-7,8-dihydropterin. 7,8-Dihydroneopterin <=> Glycolaldehyde + 6-(Hydroxymethyl)-7,8-dihydropterin (R03504, EC 4.1.2.25). Catalysed by 7,8-dihydroneopterin aldolase/epimerase/oxygenase: N7U68_14640.
(8) 6-(Hydroxymethyl)-7,8-dihydropterin => 6-Hydroxymethyl-7,8-dihydropterin diphosphate. ATP + 6-(Hydroxymethyl)-7,8-dihydropterin <=> AMP + 6-Hydroxymethyl-7,8-dihydropterin diphosphate (R03503, EC 2.7.6.3). Catalysed by 2-amino-4-hydroxy-6-hydroxymethyldihydropteridine diphosphokinase: folK (N7U68_07605).
(9) From the product of step 7: 6-(Hydroxymethyl)-7,8-dihydropterin => Dihydropteroate. 6-(Hydroxymethyl)-7,8-dihydropterin + 4-Aminobenzoate <=> Dihydropteroate + H2O (R03066, EC 2.5.1.15). Catalysed by dihydropteroate synthase: folP (N7U68_14635).
(10) From the product of step 8: 6-Hydroxymethyl-7,8-dihydropterin diphosphate => Dihydropteroate. 6-Hydroxymethyl-7,8-dihydropterin diphosphate + 4-Aminobenzoate <=> Diphosphate + Dihydropteroate (R03067, EC 2.5.1.15). Catalysed by dihydropteroate synthase: folP.
(11) Dihydropteroate => Dihydrofolate. ATP + Dihydropteroate + L-Glutamate <=> ADP + Orthophosphate + Dihydrofolate (R02237, EC 6.3.2.12, 6.3.2.17). Catalysed by dihydrofolate synthase / folylpolyglutamate synthase: N7U68_09440.
(12) Dihydrofolate <=> Tetrahydrofolate. Tetrahydrofolate + NAD+ <=> Dihydrofolate + NADH + H+ (R00936, EC 1.5.1.3). Catalysed by dihydrofolate reductase: N7U68_17810. Alternatively: Tetrahydrofolate + NADP+ <=> Dihydrofolate + NADPH + H+ (R00939, EC 1.5.1.3). Catalysed by dihydrofolate reductase: N7U68_17810.

## Further reactions
- GTP => 2,5-Diamino-6-(5-phospho-D-ribosylamino)pyrimidin-4(3H)-one. GTP + 4 H2O <=> Formate + 2,5-Diamino-6-(5-phospho-D-ribosylamino)pyrimidin-4(3H)-one + 2 Orthophosphate (R00425, EC 3.5.4.25). Catalysed by GTP cyclohydrolase II: ribA (N7U68_10945); 3,4-dihydroxy 2-butanone 4-phosphate synthase / GTP cyclohydrolase II: ribB (N7U68_05910).
- 7,8-Dihydroneopterin => 7,8-Dihydroxanthopterin. 7,8-Dihydroneopterin + Oxygen <=> 7,8-Dihydroxanthopterin + Formate + Glycolaldehyde (R11037, EC 1.13.11.81). Catalysed by 7,8-dihydroneopterin aldolase/epimerase/oxygenase: N7U68_14640.
- 7,8-Dihydroneopterin <=> 7,8-Dihydromonapterin (R11073, EC 5.1.99.8). Catalysed by 7,8-dihydroneopterin aldolase/epimerase/oxygenase: N7U68_14640.
- Dihydrofolate <=> Folate. Dihydrofolate + NAD+ <=> Folate + NADH + H+ (R02235, EC 1.5.1.3). Catalysed by dihydrofolate reductase: N7U68_17810.
- Folate => Tetrahydrofolate. Tetrahydrofolate + 2 NAD+ <=> Folate + 2 NADH + 2 H+ (R00937, EC 1.5.1.3). Catalysed by dihydrofolate reductase: N7U68_17810.
- Tetrahydrofolate <=> THF-L-glutamate. ATP + Tetrahydrofolate + L-Glutamate <=> ADP + Orthophosphate + THF-L-glutamate (R00942, EC 6.3.2.17). Catalysed by dihydrofolate synthase / folylpolyglutamate synthase: N7U68_09440.
- Folate => Tetrahydrofolate. Tetrahydrofolate + 2 NADP+ <=> Folate + 2 NADPH + 2 H+ (R00940, EC 1.5.1.3). Catalysed by dihydrofolate reductase: N7U68_17810.
- Dihydrofolate <=> Folate. Dihydrofolate + NADP+ <=> Folate + NADPH + H+ (R02236, EC 1.5.1.3). Catalysed by dihydrofolate reductase: N7U68_17810.
- 4a-Hydroxytetrahydrobiopterin => Dihydrobiopterin. 4a-Hydroxytetrahydrobiopterin <=> Dihydrobiopterin + H2O (R04734, EC 4.2.1.96). Catalysed by 4a-hydroxytetrahydrobiopterin dehydratase: N7U68_09320.
- 7,8-Dihydrobiopterin => Tetrahydrobiopterin. Tetrahydrobiopterin + NADP+ <=> 7,8-Dihydrobiopterin + NADPH + H+ (R11765, EC 1.5.1.3). Catalysed by dihydrofolate reductase: N7U68_17810.
- Molybdoenzyme molybdenum cofactor => Guanylyl molybdenum cofactor. Molybdoenzyme molybdenum cofactor + GTP <=> Guanylyl molybdenum cofactor + Diphosphate (R11581, EC 2.7.7.77). Catalysed by molybdenum cofactor guanylyltransferase: mobA (N7U68_07955).
- Molybdoenzyme molybdenum cofactor => Cytidylyl molybdenum cofactor. Molybdoenzyme molybdenum cofactor + CTP <=> Cytidylyl molybdenum cofactor + Diphosphate (R11582, EC 2.7.7.76). Catalysed by molybdenum cofactor cytidylyltransferase: N7U68_02450.
- 4-Amino-4-deoxychorismate => 4-Aminobenzoate. 4-Amino-4-deoxychorismate <=> 4-Aminobenzoate + Pyruvate (R05553, EC 4.1.3.38). Catalysed by 4-amino-4-deoxychorismate lyase: N7U68_07020.
- THF-polyglutamate <=> THF-polyglutamate. ATP + THF-polyglutamate(n) + L-Glutamate <=> ADP + Orthophosphate + THF-polyglutamate(n+1) (R04241, EC 6.3.2.17). Catalysed by dihydrofolate synthase / folylpolyglutamate synthase: N7U68_09440.

## Modules complete in this genome
- Molybdenum cofactor biosynthesis, GTP => molybdenum cofactor (M00880)
